Trehalose biosynthesis in Crinalium epipsammum PCC 9333

Class: Glycan biosynthesis. Proteins placed by automatic annotation (unreviewed entries).

Other members. Genes: Cri9333_2505 (K9VZG5), Cri9333_4076 (K9W3E3)
